MapMan bin: Cell cycle organisation > mitosis and meiosis > meiotic recombination > meiotic initiation
Species: Anthoceros agrestis
Database: MapMan bin assignment (PLAZA 5.0)
Identifier: 13.3.5.1
Parent bin: Cell cycle organisation > mitosis and meiosis > meiotic recombination
Child terms with annotated genes: Cell cycle organisation > mitosis and meiosis > meiotic recombination > meiotic initiation > regulatory protein (DYAD/SWI1) (1); Cell cycle organisation > mitosis and meiosis > meiotic recombination > meiotic initiation > transcription factor (MMD1/DUET) (2); Cell cycle organisation > mitosis and meiosis > meiotic recombination > meiotic initiation > homolog pairing factor (ASY1) (1); Cell cycle organisation > mitosis and meiosis > meiotic recombination > meiotic initiation > chromosome axis protein (ASY3) (1); Cell cycle organisation > mitosis and meiosis > meiotic recombination > meiotic initiation > chromosome axis protein (ASY4) (1)

Cell cycle organisation > mitosis and meiosis > meiotic recombination > meiotic initiation > regulatory protein (DYAD/SWI1) (1):
- AagrBONN_evm.TU.Sc2ySwM_117.2307

Cell cycle organisation > mitosis and meiosis > meiotic recombination > meiotic initiation > transcription factor (MMD1/DUET) (2):
- AagrBONN_evm.TU.Sc2ySwM_362.680
- AagrBONN_evm.TU.Sc2ySwM_362.679

Cell cycle organisation > mitosis and meiosis > meiotic recombination > meiotic initiation > homolog pairing factor (ASY1) (1):
AagrBONN_evm.TU.Sc2ySwM_368.2626

Cell cycle organisation > mitosis and meiosis > meiotic recombination > meiotic initiation > chromosome axis protein (ASY3) (1):
- AagrBONN_evm.TU.Sc2ySwM_344.3613

Cell cycle organisation > mitosis and meiosis > meiotic recombination > meiotic initiation > chromosome axis protein (ASY4) (1):
- AagrBONN_evm.TU.Sc2ySwM_228.202
